Starch and sucrose metabolism - Orbus sturtevantii
KEGG pathway osv00500
Organism: Orbus sturtevantii (Prokaryotes > Bacteria > other Gammaproteobacteria > Orbus)
Projected from a reference pathway through KEGG orthologs, so not all of it need apply to this organism.
Only part of this genome's gene assignments is listed here.
Class: Metabolism > Carbohydrate metabolism

## Reactions
- D-Glucose 1-phosphate => UDP-glucose. UTP + D-Glucose 1-phosphate <=> Diphosphate + UDP-glucose (R00289, EC 2.7.7.9). Catalysed by UTP--glucose-1-phosphate uridylyltransferase: galU (RHO12_05360).
- D-Glucose 1-phosphate <=> D-Glucose 6-phosphate (R08639, EC 5.4.2.2). Catalysed by phosphoglucomutase: pgm (RHO12_05520).
- D-Glucose 6-phosphate <=> D-Fructose 6-phosphate (R00771, EC 5.3.1.9). Catalysed by glucose-6-phosphate isomerase: pgi (RHO12_08815).
- alpha,alpha-Trehalose => alpha,alpha'-Trehalose 6-phosphate. alpha,alpha-Trehalose + Protein N(pi)-phospho-L-histidine <=> alpha,alpha'-Trehalose 6-phosphate + Protein histidine (R02780, EC 2.7.1.201). Catalysed by trehalose PTS system EIIBC or EIIBCA component: treB (RHO12_02415).
